# Protein export - Woronichinia naegeliana
KEGG pathway wna03060
Organism: Woronichinia naegeliana (Prokaryotes > Bacteria > Cyanobacteriota > Woronichinia)
Projected from a reference pathway through KEGG orthologs, so not all of it need apply to this organism.
Only part of this genome's gene assignments is listed here.
Class: Genetic Information Processing > Folding, sorting and degradation

[Genes]
* KA717_05495: ArsA family ATPase [K01551; EC 7.3.2.7, 7.3.-.-]
* KA717_26160: TRC40/GET3/ArsA family transport-energizing ATPase [K01551; EC 7.3.2.7, 7.3.-.-]
* ffs (KA717_33535): signal recognition particle 4.5S RNA [K01983]
* secA (KA717_17460): preprotein translocase subunit SecA [K03070; EC 7.4.2.8]
* secD (KA717_07535): preprotein translocase subunit SecD [K03072]
* secE (KA717_28665): preprotein translocase subunit SecE [K03073]
* secF (KA717_07530): preprotein translocase subunit SecF [K03074]
* secG (KA717_20410): preprotein translocase subunit SecG [K03075]
* secY (KA717_29105): preprotein translocase subunit SecY [K03076]
* lepB (KA717_12965): signal peptidase I [K03100; EC 3.4.21.89]
* lepB (KA717_13700): signal peptidase I [K03100; EC 3.4.21.89]
* lspA (KA717_07025): signal peptidase II [K03101; EC 3.4.23.36]
* ffh (KA717_09870): signal recognition particle protein [K03106; EC 3.6.5.4]
* ftsY (KA717_08345): fused signal recognition particle receptor [K03110]
* tatC (KA717_34875): sec-independent protein translocase protein TatC [K03118]
* yidC (KA717_03060): YidC/Oxa1 family membrane protein insertase [K03217]
